Organism: Pseudotabrizicola alkalilacus. Proteins placed by automatic annotation (unreviewed entries).

Sub-pathway: XMP from IMP
Step 1 of 1: IMP dehydrogenase (EC 1.1.1.205). Genes: guaB (D1012_06940, A0A411Z3K8)
  IMP + NAD(+) + H2O = XMP + NADH + H(+) [RHEA:11708]

Pathway: XMP biosynthesis via de novo pathway (purine metabolism) in Pseudotabrizicola alkalilacus.
